Protein lipoylation via endogenous pathway in Halobellus limi

Class: Protein modification. Proteins placed by automatic annotation (unreviewed entries).

Sub-pathway: protein N(6)-(lipoyl)lysine from octanoyl-[acyl-carrier-protein]
Step 2 of 2: lipoyl synthase (EC 2.8.1.8). Genes: lipA (SAMN04488133_1511, A0A1H5X6B3)
  [[Fe-S] cluster scaffold protein carrying a second [4Fe-4S](2+) cluster] + N(6)-octanoyl-L-lysyl-[protein] + 2 oxidized [2Fe-2S]-[ferredoxin] + 2 S-adenosyl-L-methionine + 4 H(+) = [[Fe-S] cluster scaffold protein] + N(6)-[(R)-dihydrolipoyl]-L-lysyl-[protein] + 4 Fe(3+) + 2 hydrogen sulfide + 2 5'-deoxyadenosine + 2 L-methionine + 2 reduced [2Fe-2S]-[ferredoxin] [RHEA:16585]
